Tyrosine, Tryptophan, and Phenylalanine Metabolism in Desulfovibrio aminophilus DSM 12254
Subsystem of EMBL GEMs Desulfovibrio aminophilus DSM 12254, a genome-scale metabolic model of Desulfovibrio aminophilus DSM 12254. It holds 21 reactions and 27 genes.
The model file names no subsystems; reactions are grouped by the subsystem or pathway that their identifiers have in BiGG, VMH, KEGG or MetaCyc, so a group may be only a fragment of its pathway.

1. 3-deoxy-D-arabino-heptulosonate 7-phosphate synthetase (DDPA), EC 2.5.1.54
   D-Erythrose 4-phosphate + H2O + Phosphoenolpyruvate -> 2-Dehydro-3-deoxy-D-arabino-heptonate 7-phosphate + Phosphate  (cytosol)

2. 3-dehydroquinate synthase (DHQS), EC 4.2.3.4
   2-Dehydro-3-deoxy-D-arabino-heptonate 7-phosphate -> 3-Dehydroquinate + Phosphate  (cytosol)

3. 3-dehydroquinate dehydratase, irreversible (DHQTi), EC 4.2.1.10
   3-Dehydroquinate -> 3-Dehydroshikimate + H2O  (cytosol)
   Genes: WP_027174992.1

4. Shikimate dehydrogenase (SHK3Dr), EC 1.1.1.282
   3-Dehydroshikimate + H+ + NADPH <-> NADP+ + Shikimate  (cytosol)
   Genes: WP_027177025.1

5. Shikimate kinase (SHKK), EC 2.7.1.71
   ATP + Shikimate -> ADP + H+ + Shikimate 5-phosphate  (cytosol)
   Genes: WP_027176370.1 or WP_034608755.1

6. 3-phosphoshikimate 1-carboxyvinyltransferase (PSCVT), EC 2.5.1.19
   Phosphoenolpyruvate + Shikimate 5-phosphate <-> 5-O-(1-Carboxyvinyl)-3-phosphoshikimate + Phosphate  (cytosol)
   Genes: WP_027175124.1

7. Chorismate synthase (CHORS), EC 4.2.3.5
   5-O-(1-Carboxyvinyl)-3-phosphoshikimate -> Chorismate + Phosphate  (cytosol)
   Genes: WP_027176367.1

8. Anthranilate synthase (ANS), EC 4.1.3.27
   Chorismate + L-Glutamine -> Anthranilate + L-Glutamate + H+ + Pyruvate  (cytosol)
   Genes: WP_027175126.1 or WP_027175128.1 or (WP_027175126.1 and WP_027175127.1)

9. Anthranilate phosphoribosyltransferase (ANPRT), EC 2.4.2.18
   Anthranilate + 5-Phospho-alpha-D-ribose 1-diphosphate -> Diphosphate + N-(5-Phospho-D-ribosyl)anthranilate  (cytosol)
   Genes: WP_027175126.1 or WP_027175128.1

10. Phosphoribosylanthranilate isomerase (irreversible) (PRAIi), EC 5.3.1.24
   N-(5-Phospho-D-ribosyl)anthranilate -> 1-(2-Carboxyphenylamino)-1-deoxy-D-ribulose 5-phosphate  (cytosol)
   Genes: WP_027175130.1 or WP_051202434.1

11. Indole-3-glycerol-phosphate synthase (IGPS), EC 4.1.1.48
   1-(2-Carboxyphenylamino)-1-deoxy-D-ribulose 5-phosphate + H+ -> C'-(3-Indolyl)-glycerol 3-phosphate + CO2 + H2O  (cytosol)
   Genes: WP_027175129.1

12. Tryptophan synthase (indoleglycerol phosphate) (TRPS1), EC 4.2.1.20
   C'-(3-Indolyl)-glycerol 3-phosphate + L-Serine -> Glyceraldehyde 3-phosphate + H2O + L-Tryptophan  (cytosol)
   Genes: WP_027175131.1 or (WP_027175131.1 and WP_027175132.1) or (WP_027175132.1 and WP_027175189.1)

13. Phenylalanine transaminase (PHETA1), EC 2.6.1.9
   2-Oxoglutarate + L-Phenylalanine <-> L-Glutamate + Phenylpyruvate  (cytosol)
   Genes: WP_027174700.1 or WP_027175011.1 or WP_027176161.1 or WP_027176305.1 or WP_027176351.1 or WP_027176604.1

14. Tyrosine transaminase (TYRTA), EC 2.6.1.1, 2.6.1.5, 2.6.1.57
   2-Oxoglutarate + L-Tyrosine <-> 3-(4-Hydroxyphenyl)pyruvate + L-Glutamate  (cytosol)
   Genes: WP_027175011.1 or WP_027176161.1 or WP_027176305.1 or WP_027176351.1 or WP_027176604.1

15. Indolepyruvate ferredoxin oxidoreductase (hydroxyphenylpyvurate) (IOR3b)
   3-(4-Hydroxyphenyl)pyruvate + CoA + Ferredoxin (oxidized form 4:2) <-> CO2 + H+ + 4 Hydroxyphenylacetyl CoA C29H42N7O18P3S + Ferredoxin (reduced form 4:2)  (cytosol)
   Genes: WP_027177021.1 and WP_027177022.1 and WP_027177023.1 and WP_034609632.1

16. Indolepyruvate ferredoxin oxidoreductase (phenylpyvurate) (IOR2b)
   CoA + Phenylpyruvate + Ferredoxin (oxidized form 4:2) <-> CO2 + H+ + Phenylacetyl-CoA + Ferredoxin (reduced form 4:2)  (cytosol)
   Genes: WP_027177021.1 and WP_027177022.1 and WP_027177023.1 and WP_034609632.1

17. Indolepyruvate ferredoxin oxidoreductase (IORb)
   CoA + Indolepyruvate + Ferredoxin (oxidized form 4:2) <-> CO2 + H+ + Ferredoxin (reduced form 4:2) + S-2-(indol-3-yl)acetyl-CoA  (cytosol)
   Genes: WP_027177021.1 and WP_027177022.1 and WP_027177023.1 and WP_034609632.1

18. Chorismate mutase (CHORM), EC 5.4.99.5
   Chorismate -> Prephenate  (cytosol)
   Genes: WP_027175123.1 or WP_051202449.1

19. Prephenate dehydrogenase (PPND), EC 1.3.1.12
   NAD+ + Prephenate -> 3-(4-Hydroxyphenyl)pyruvate + CO2 + NADH  (cytosol)
   Genes: WP_051202449.1

20. Prephenate dehydratase (PPNDH), EC 4.2.1.91
   H+ + Prephenate -> CO2 + H2O + Phenylpyruvate  (cytosol)
   Genes: WP_027175123.1

21. Tryptophan synthase (indole) (TRPS2), EC 4.2.1.20
   Indole + L-Serine -> H2O + L-Tryptophan  (cytosol)
   Genes: WP_027175131.1 or WP_027175189.1

Genes: WP_027175126.1, WP_027175128.1, WP_027175127.1, WP_027175123.1, WP_051202449.1, WP_027176367.1, WP_027174992.1, WP_027175129.1, WP_027177021.1, WP_027177022.1, WP_027177023.1, WP_034609632.1, WP_027174700.1, WP_027175011.1, WP_027176161.1, WP_027176305.1, WP_027176351.1, WP_027176604.1, WP_027175130.1, WP_051202434.1, WP_027175124.1, WP_027177025.1, WP_027176370.1, WP_034608755.1, WP_027175131.1, WP_027175132.1, WP_027175189.1